A KEGG organism pathway
Organism: Mucilaginibacter ginsenosidivorans (Prokaryotes > Bacteria > Bacteroidota > Mucilaginibacter)
Genes are placed on KEGG's reference pathway by orthology. The organism may not use every step.

## Interactions and regulation (reference wiring, genes placed by orthology)
  Orthophosphate is linked to the complex of pstB/FRZ54_18245 [pstB] + pstA + pstC + pstS/FRZ54_18230 [pstS] (relation type not given).
  Lipopolysaccharide is linked to the complex of FRZ54_08135 [wzt] + FRZ54_08130 [wzm] (relation type not given).
  Spermidine/Putrescine is linked to FRZ54_10720 [potA] (relation type not given).
  Molybdate is linked to the complex of FRZ54_15445 [modF] + FRZ54_01580 [modC] + modB + modA (relation type not given).
  Lipoprotein is linked to the complex of FRZ54_09760 [lolD]/FRZ54_15080 [lolD] + FRZ54_05490 [lolC_E_F]/FRZ54_09765 [lolC_E_F]/FRZ54_21185 [lolC_E_F] (relation type not given).
  Lipopolysaccharide is linked to the complex of lptB/FRZ54_15110 [lptB] + FRZ54_20570 [lptG] + FRZ54_09740 [lptF] (relation type not given).
  Heme is linked to the complex of FRZ54_15815 [ccmB] + FRZ54_15845 [ccmC] (relation type not given).
  Betaine/Choline/L-Proline is linked to the complex of FRZ54_04650 [opuA] + FRZ54_04645 [opuC] (relation type not given).
  L-Valine/L-Leucine/L-Isoleucine is linked to FRZ54_05195 [livK] (relation type not given).
  Phospholipid is linked to the complex of FRZ54_03480 [mlaF]/FRZ54_10535 [mlaF]/FRZ54_11605 [mlaF] + FRZ54_03485 [mlaE]/FRZ54_10540 [mlaE]/FRZ54_11610 [mlaE] + FRZ54_03475 [mlaD]/FRZ54_11600 [mlaD]/FRZ54_17430 [mlaD] (relation type not given).

## Genes
  FRZ54_05195: ABC transporter substrate-binding protein [K01999]
  FRZ54_01580: ATP-binding cassette domain-containing protein [K02017; EC 7.3.2.5]
  modB (FRZ54_01585): molybdate ABC transporter permease subunit [K02018]
  modB (FRZ54_08275): molybdate ABC transporter permease subunit [K02018]
  modA (FRZ54_01590): molybdate ABC transporter substrate-binding protein [K02020]
  FRZ54_18245: phosphate ABC transporter ATP-binding protein [K02036; EC 7.3.2.1]
  pstB (FRZ54_21995): phosphate ABC transporter ATP-binding protein [K02036; EC 7.3.2.1]
  pstC (FRZ54_18235): phosphate ABC transporter permease subunit PstC [K02037]
  pstC (FRZ54_22005): phosphate ABC transporter permease subunit PstC [K02037]
  pstA (FRZ54_18240): phosphate ABC transporter permease PstA [K02038]
  pstA (FRZ54_22000): phosphate ABC transporter permease PstA [K02038]
  pstS (FRZ54_09885): phosphate ABC transporter substrate-binding protein PstS [K02040]
  FRZ54_18230: phosphate ABC transporter substrate-binding protein [K02040]
  pstS (FRZ54_22010): phosphate ABC transporter substrate-binding protein PstS [K02040]
  FRZ54_03480: ATP-binding cassette domain-containing protein [K02065]
  FRZ54_10535: ATP-binding cassette domain-containing protein [K02065]
  FRZ54_11605: ATP-binding cassette domain-containing protein [K02065]
  FRZ54_03485: ABC transporter permease [K02066]
  FRZ54_10540: ABC transporter permease [K02066]
  FRZ54_11610: ABC transporter permease [K02066]
  FRZ54_03475: MCE family protein [K02067]
  FRZ54_11600: MCE family protein [K02067]
  FRZ54_17430: MCE family protein [K02067]
  FRZ54_15815: ABC transporter permease [K02194]
  FRZ54_15845: ABC transporter permease [K02195]
  FRZ54_15445: ATP-binding cassette domain-containing protein [K05776]
  FRZ54_04645: ABC transporter permease subunit [K05845]
  FRZ54_04650: ABC transporter ATP-binding protein [K05847; EC 7.6.2.9]
  lptB (FRZ54_08775): LPS export ABC transporter ATP-binding protein [K06861; EC 7.5.2.5]
  FRZ54_15110: ATP-binding cassette domain-containing protein [K06861; EC 7.5.2.5]
  FRZ54_09740: YjgP/YjgQ family permease [K07091]
  FRZ54_08130: ABC transporter permease [K09690]
  FRZ54_08135: ABC transporter ATP-binding protein [K09691; EC 7.5.2.14]
  FRZ54_05490: ABC transporter permease [K09808]
  FRZ54_09765: ABC transporter permease [K09808]
  FRZ54_21185: ABC transporter permease [K09808]
  FRZ54_09760: ABC transporter ATP-binding protein [K09810; EC 7.6.2.-]
  FRZ54_15080: ABC transporter ATP-binding protein [K09810; EC 7.6.2.-]
  FRZ54_10125: FtsX-like permease family protein [K09811]
  FRZ54_13645: ATP-binding cassette domain-containing protein [K09812]
  FRZ54_10720: ABC transporter ATP-binding protein [K11072; EC 7.6.2.11]
  FRZ54_00960: ABC transporter ATP-binding protein [K11085; EC 7.5.2.6]
  FRZ54_20570: YjgP/YjgQ family permease [K11720]
  FRZ54_20735: ABC transporter ATP-binding protein [K18889]
  FRZ54_10140: ABC transporter ATP-binding protein [K18890]
  FRZ54_07180: ABC transporter ATP-binding protein [K19340]
  FRZ54_07185: ABC transporter permease subunit [K19341]
  FRZ54_00920: ATP-binding cassette domain-containing protein [K20459]
  FRZ54_00925: ABC transporter permease subunit [K20461]

This pathway is ABC transporters - Mucilaginibacter ginsenosidivorans.
KEGG pathway mgin02010
Class: Environmental Information Processing > Membrane transport
